Degradation of flavonoids - Stutzerimonas decontaminans
KEGG pathway pstu00946
Organism: Stutzerimonas decontaminans (Prokaryotes > Bacteria > other Gammaproteobacteria > Stutzerimonas)
Projected from a reference pathway through KEGG orthologs, so not all of it need apply to this organism.
Class: Metabolism > Biosynthesis of other secondary metabolites

[Reactions]
* Daidzin => Daidzein. Daidzin + H2O <=> Daidzein + beta-D-Glucose (R13051, EC 3.2.1.21). Catalysed by beta-glucosidase: UIB01_07405.
* Genistin => Genistein. Genistin + H2O <=> Genistein + beta-D-Glucose (R13052, EC 3.2.1.21). Catalysed by beta-glucosidase: UIB01_07405.
* Isoquercitrin => Quercetin. Isoquercitrin + H2O <=> Quercetin + beta-D-Glucose (R13065, EC 3.2.1.21). Catalysed by beta-glucosidase: UIB01_07405.
* Naringenin 7-O-beta-D-glucoside => Naringenin. Naringenin 7-O-beta-D-glucoside + H2O <=> Naringenin + beta-D-Glucose (R13081, EC 3.2.1.21). Catalysed by beta-glucosidase: UIB01_07405.
